# Lipoic acid metabolism - Metarhizium robertsii
KEGG pathway maj00785
Organism: Metarhizium robertsii (Eukaryotes > Fungi > Ascomycetes > Sordariomycetes)
The steps and any description are KEGG's general ones. This genome's genes are matched to them by orthology.
Class: Metabolism > Metabolism of cofactors and vitamins

Pyruvate oxidation, pyruvate => acetyl-CoA (module M00307, complete in this genome):
1. Pyruvate + Thiamin diphosphate => 2-(alpha-Hydroxyethyl)thiamine diphosphate. Pyruvate + Thiamin diphosphate <=> 2-(alpha-Hydroxyethyl)thiamine diphosphate + CO2 (R00014, EC 1.2.4.1). Catalysed by pyruvate dehydrogenase E1 component subunit alpha: MAA_03559; pyruvate dehydrogenase E1 component subunit beta: MAA_08787.
2. 2-(alpha-Hydroxyethyl)thiamine diphosphate + Enzyme N6-(lipoyl)lysine <=> [Dihydrolipoyllysine-residue acetyltransferase] S-acetyldihydrolipoyllysine + Thiamin diphosphate (R03270, EC 1.2.4.1). Catalysed by pyruvate dehydrogenase E1 component subunit alpha: MAA_03559; pyruvate dehydrogenase E1 component subunit beta: MAA_08787.
3. [Dihydrolipoyllysine-residue acetyltransferase] S-acetyldihydrolipoyllysine => Acetyl-CoA + Enzyme N6-(dihydrolipoyl)lysine. Acetyl-CoA + Enzyme N6-(dihydrolipoyl)lysine <=> CoA + [Dihydrolipoyllysine-residue acetyltransferase] S-acetyldihydrolipoyllysine (R02569, EC 2.3.1.12). Catalysed by pyruvate dehydrogenase E2 component (dihydrolipoyllysine-residue acetyltransferase): MAA_02750.
Alternative to steps 1-3: Pyruvate => Acetyl-CoA. Pyruvate + CoA + NAD+ <=> Acetyl-CoA + CO2 + NADH + H+ (R00209, EC 1.2.1.104). Catalysed by pyruvate dehydrogenase E1 component subunit alpha: MAA_03559; pyruvate dehydrogenase E1 component subunit beta: MAA_08787; dihydrolipoyl dehydrogenase: MAA_04490; pyruvate dehydrogenase E2 component (dihydrolipoyllysine-residue acetyltransferase): MAA_02750.
4. Enzyme N6-(dihydrolipoyl)lysine <=> Enzyme N6-(lipoyl)lysine. Enzyme N6-(dihydrolipoyl)lysine + NAD+ <=> Enzyme N6-(lipoyl)lysine + NADH + H+ (R07618, EC 1.8.1.4). Catalysed by dihydrolipoyl dehydrogenase: MAA_04490.

Glycine cleavage system (module M00621, complete in this genome):
1. Glycine + Lipoylprotein <=> [Protein]-S8-aminomethyldihydrolipoyllysine + CO2 (R03425, EC 1.4.4.2). Catalysed by glycine cleavage system P protein (glycine dehydrogenase): MAA_08431.
2. [Protein]-S8-aminomethyldihydrolipoyllysine + Tetrahydrofolate <=> Dihydrolipoylprotein + 5,10-Methylenetetrahydrofolate + Ammonia (R04125, EC 2.1.2.10). Catalysed by glycine cleavage system T protein (aminomethyltransferase): MAA_04008.
3. Dihydrolipoylprotein <=> Lipoylprotein. Dihydrolipoylprotein + NAD+ <=> Lipoylprotein + NADH + H+ (R03815, EC 1.8.1.4). Catalysed by dihydrolipoyl dehydrogenase: MAA_04490.
4. From the substrate of step 2: Glycine + Tetrahydrofolate => Ammonia + 5,10-Methylenetetrahydrofolate. Glycine + Tetrahydrofolate + NAD+ <=> 5,10-Methylenetetrahydrofolate + Ammonia + CO2 + NADH + H+ (R01221, EC 1.4.1.27). Catalysed by glycine cleavage system P protein (glycine dehydrogenase): MAA_08431; dihydrolipoyl dehydrogenase: MAA_04490; glycine cleavage system T protein (aminomethyltransferase): MAA_04008; glycine cleavage system H protein: MAA_01320.

Lipoic acid biosynthesis, eukaryotes, octanoyl-ACP => dihydrolipoyl-H (module M00882, complete in this genome):
1. Octanoyl-[acp] => [Glycine cleavage system H]-N6-octanoyl-L-lysine. Octanoyl-[acp] + Glycine cleavage system H <=> [Glycine cleavage system H]-N6-octanoyl-L-lysine + Acyl-carrier protein (R12428, EC 2.3.1.181). Catalysed by lipoyl(octanoyl) transferase 2: MAA_00858.
2. [Glycine cleavage system H]-N6-octanoyl-L-lysine => Dihydrolipoylprotein. [Glycine cleavage system H]-N6-octanoyl-L-lysine + [Fe-S] cluster scaffold protein carrying a [4Fe-4S]2+ cluster + 2 S-Adenosyl-L-methionine + 2 Reduced [2Fe-2S] ferredoxin + 8 H+ <=> Dihydrolipoylprotein + [Fe-S] cluster scaffold protein + 2 Hydrogen sulfide + 4 Fe2+ + 2 L-Methionine + 2 5'-Deoxyadenosine + 2 Oxidized [2Fe-2S] ferredoxin (R12424, EC 2.8.1.8). Catalysed by lipoyl synthase: MAA_09051.

Further reactions:
[Lipoyl-carrier protein E2]-N6-octanoyl-L-lysine => Enzyme N6-(dihydrolipoyl)lysine. [Lipoyl-carrier protein E2]-N6-octanoyl-L-lysine + [Fe-S] cluster scaffold protein carrying a [4Fe-4S]2+ cluster + 2 S-Adenosyl-L-methionine + 2 Reduced [2Fe-2S] ferredoxin + 8 H+ <=> Enzyme N6-(dihydrolipoyl)lysine + [Fe-S] cluster scaffold protein + 2 Hydrogen sulfide + 4 Fe2+ + 2 L-Methionine + 2 5'-Deoxyadenosine + 2 Oxidized [2Fe-2S] ferredoxin (R12423, EC 2.8.1.8). Catalysed by lipoyl synthase: MAA_09051.
Links Enzyme N6-(dihydrolipoyl)lysine + 2-Methylpropanoyl-CoA and [Dihydrolipoyllysine-residue (2-methylpropanoyl)transferase] S-(2-methylpropanoyl)dihydrolipoyllysine. 2-Methylpropanoyl-CoA + Enzyme N6-(dihydrolipoyl)lysine <=> CoA + [Dihydrolipoyllysine-residue (2-methylpropanoyl)transferase] S-(2-methylpropanoyl)dihydrolipoyllysine (R02662, EC 2.3.1.168). Catalysed by 2-oxoisovalerate dehydrogenase E2 component (dihydrolipoyl transacylase): MAA_04069.
Links Enzyme N6-(dihydrolipoyl)lysine + (S)-2-Methylbutanoyl-CoA and [Dihydrolipoyllysine-residue (2-methylpropanoyl)transferase] S-(2-methylbutanoyl)dihydrolipoyllysine. (S)-2-Methylbutanoyl-CoA + Enzyme N6-(dihydrolipoyl)lysine <=> CoA + [Dihydrolipoyllysine-residue (2-methylpropanoyl)transferase] S-(2-methylbutanoyl)dihydrolipoyllysine (R03174, EC 2.3.1.168). Catalysed by 2-oxoisovalerate dehydrogenase E2 component (dihydrolipoyl transacylase): MAA_04069.
Links Enzyme N6-(dihydrolipoyl)lysine + 3-Methylbutanoyl-CoA and [Dihydrolipoyllysine-residue (2-methylpropanoyl)transferase] S-(3-methylbutanoyl)dihydrolipoyllysine. 3-Methylbutanoyl-CoA + Enzyme N6-(dihydrolipoyl)lysine <=> CoA + [Dihydrolipoyllysine-residue (2-methylpropanoyl)transferase] S-(3-methylbutanoyl)dihydrolipoyllysine (R04097, EC 2.3.1.168). Catalysed by 2-oxoisovalerate dehydrogenase E2 component (dihydrolipoyl transacylase): MAA_04069.
2-Oxoglutarate + Thiamin diphosphate => 3-Carboxy-1-hydroxypropyl-ThPP. 2-Oxoglutarate + Thiamin diphosphate <=> 3-Carboxy-1-hydroxypropyl-ThPP + CO2 (R00621, EC 1.2.4.2). Catalysed by 2-oxoglutarate dehydrogenase E1 component: MAA_05310.
3-Carboxy-1-hydroxypropyl-ThPP + Enzyme N6-(lipoyl)lysine <=> [Dihydrolipoyllysine-residue succinyltransferase] S-succinyldihydrolipoyllysine + Thiamin diphosphate (R03316, EC 1.2.4.2). Catalysed by 2-oxoglutarate dehydrogenase E1 component: MAA_05310.
Links Thiamin diphosphate + 3-Methyl-2-oxobutanoic acid and 2-Methyl-1-hydroxypropyl-ThPP. 3-Methyl-2-oxobutanoic acid + Thiamin diphosphate <=> 2-Methyl-1-hydroxypropyl-ThPP + CO2 (R07599, EC 1.2.4.4). Catalysed by 2-oxoisovalerate dehydrogenase E1 component subunit alpha: MAA_01990; 2-oxoisovalerate dehydrogenase E1 component subunit beta: MAA_02197.
Links 2-Methyl-1-hydroxypropyl-ThPP + Enzyme N6-(lipoyl)lysine and Thiamin diphosphate + [Dihydrolipoyllysine-residue (2-methylpropanoyl)transferase] S-(2-methylpropanoyl)dihydrolipoyllysine. 2-Methyl-1-hydroxypropyl-ThPP + Enzyme N6-(lipoyl)lysine <=> [Dihydrolipoyllysine-residue (2-methylpropanoyl)transferase] S-(2-methylpropanoyl)dihydrolipoyllysine + Thiamin diphosphate (R07600, EC 1.2.4.4). Catalysed by 2-oxoisovalerate dehydrogenase E1 component subunit alpha: MAA_01990; 2-oxoisovalerate dehydrogenase E1 component subunit beta: MAA_02197.
Links Thiamin diphosphate + 4-Methyl-2-oxopentanoate and 3-Methyl-1-hydroxybutyl-ThPP. 4-Methyl-2-oxopentanoate + Thiamin diphosphate <=> 3-Methyl-1-hydroxybutyl-ThPP + CO2 (R07601, EC 1.2.4.4). Catalysed by 2-oxoisovalerate dehydrogenase E1 component subunit alpha: MAA_01990; 2-oxoisovalerate dehydrogenase E1 component subunit beta: MAA_02197.
Links 3-Methyl-1-hydroxybutyl-ThPP + Enzyme N6-(lipoyl)lysine and Thiamin diphosphate + [Dihydrolipoyllysine-residue (2-methylpropanoyl)transferase] S-(3-methylbutanoyl)dihydrolipoyllysine. 3-Methyl-1-hydroxybutyl-ThPP + Enzyme N6-(lipoyl)lysine <=> [Dihydrolipoyllysine-residue (2-methylpropanoyl)transferase] S-(3-methylbutanoyl)dihydrolipoyllysine + Thiamin diphosphate (R07602, EC 1.2.4.4). Catalysed by 2-oxoisovalerate dehydrogenase E1 component subunit alpha: MAA_01990; 2-oxoisovalerate dehydrogenase E1 component subunit beta: MAA_02197.
Links Thiamin diphosphate + (S)-3-Methyl-2-oxopentanoic acid and 2-Methyl-1-hydroxybutyl-ThPP. (S)-3-Methyl-2-oxopentanoic acid + Thiamin diphosphate <=> 2-Methyl-1-hydroxybutyl-ThPP + CO2 (R07603, EC 1.2.4.4). Catalysed by 2-oxoisovalerate dehydrogenase E1 component subunit alpha: MAA_01990; 2-oxoisovalerate dehydrogenase E1 component subunit beta: MAA_02197.
Links 2-Methyl-1-hydroxybutyl-ThPP + Enzyme N6-(lipoyl)lysine and Thiamin diphosphate + [Dihydrolipoyllysine-residue (2-methylpropanoyl)transferase] S-(2-methylbutanoyl)dihydrolipoyllysine. 2-Methyl-1-hydroxybutyl-ThPP + Enzyme N6-(lipoyl)lysine <=> [Dihydrolipoyllysine-residue (2-methylpropanoyl)transferase] S-(2-methylbutanoyl)dihydrolipoyllysine + Thiamin diphosphate (R07604, EC 1.2.4.4). Catalysed by 2-oxoisovalerate dehydrogenase E1 component subunit alpha: MAA_01990; 2-oxoisovalerate dehydrogenase E1 component subunit beta: MAA_02197.
[Dihydrolipoyllysine-residue succinyltransferase] S-glutaryldihydrolipoyllysine => Enzyme N6-(dihydrolipoyl)lysine + Glutaryl-CoA. Glutaryl-CoA + Enzyme N6-(dihydrolipoyl)lysine <=> CoA + [Dihydrolipoyllysine-residue succinyltransferase] S-glutaryldihydrolipoyllysine (R02571, EC 2.3.1.61). Catalysed by 2-oxoglutarate dehydrogenase E2 component (dihydrolipoamide succinyltransferase): MAA_04470.
[Dihydrolipoyllysine-residue succinyltransferase] S-succinyldihydrolipoyllysine => Succinyl-CoA + Enzyme N6-(dihydrolipoyl)lysine. Succinyl-CoA + Enzyme N6-(dihydrolipoyl)lysine <=> CoA + [Dihydrolipoyllysine-residue succinyltransferase] S-succinyldihydrolipoyllysine (R02570, EC 2.3.1.61). Catalysed by 2-oxoglutarate dehydrogenase E2 component (dihydrolipoamide succinyltransferase): MAA_04470.
(R)-Lipoate => Lipoyl-AMP. ATP + (R)-Lipoate <=> Diphosphate + Lipoyl-AMP (R07770, EC 6.3.1.20). Catalysed by lipoate---protein ligase: MAA_08600.
Octanoic acid => [Lipoyl-carrier protein E2]-N6-octanoyl-L-lysine. ATP + Octanoic acid + Lipoyl-carrier protein E2 <=> [Lipoyl-carrier protein E2]-N6-octanoyl-L-lysine + AMP + Diphosphate (R12429, EC 6.3.1.20). Catalysed by lipoate---protein ligase: MAA_08600.
(R)-Lipoate => Lipoylprotein. ATP + (R)-Lipoate + Glycine cleavage system H <=> Lipoylprotein + AMP + Diphosphate (R12433, EC 6.3.1.20). Catalysed by lipoate---protein ligase: MAA_08600.
Dihydrolipoate => Dihydrolipoyl-AMP. ATP + Dihydrolipoate <=> Dihydrolipoyl-AMP + Diphosphate (R12434). Catalysed by lipoate---protein ligase: MAA_08600.
(R)-Lipoate => Enzyme N6-(lipoyl)lysine. ATP + (R)-Lipoate + Lipoyl-carrier protein E2 <=> Enzyme N6-(lipoyl)lysine + AMP + Diphosphate (R12449, EC 6.3.1.20). Catalysed by lipoate---protein ligase: MAA_08600.

Modules complete in this genome:
Glycine cleavage system (M00621)
Pyruvate oxidation, pyruvate => acetyl-CoA (M00307)
Lipoic acid biosynthesis, eukaryotes, octanoyl-ACP => dihydrolipoyl-H (M00882)
